Organism: Arachis duranensis
Source: PlantRegMap
Method: promoter scan with the factor's binding motif, no further support

Genes with the motif in their promoter (1385):
Aradu.HU9IA, Aradu.1E0KB, Aradu.XHP2L, Aradu.50PN9, Aradu.XJX4Z, Aradu.BZ5P6, Aradu.6N79J, Aradu.WTG7W, Aradu.M0YM1, Aradu.X1ANV, Aradu.H3SGP, Aradu.J22W7, Aradu.1NA76, Aradu.9HD3S, Aradu.V6P21, Aradu.PUN0Z, Aradu.L7IQ5, Aradu.H531T, Aradu.PBY17, Aradu.91TJN, Aradu.TYF13, Aradu.T0V0F, Aradu.Q8Q73, Aradu.R9DMI, Aradu.WGD5S,
Aradu.LVQ6D, Aradu.MZ2PS, Aradu.MY1HL, Aradu.JPY6D, Aradu.78DJA, Aradu.QMM7L, Aradu.37P6F, Aradu.94Q3R, Aradu.JL5FQ, Aradu.MM2JM, Aradu.E3FUV, Aradu.VRB6W, Aradu.94SUA, Aradu.C23TA, Aradu.J0EZM, Aradu.94BIF, Aradu.IU2DB, Aradu.UTD1K, Aradu.830AB, Aradu.X6PCM, Aradu.IMH4B, Aradu.63Q7N, Aradu.FF0MA, Aradu.LQB48, Aradu.NG7HH,
Aradu.GUI8I, Aradu.P8TUV, Aradu.1F1XW, Aradu.108ZP, Aradu.78EMP, Aradu.PT4HK, Aradu.XC2X4, Aradu.175L3, Aradu.4W8L7, Aradu.H3S66, Aradu.VUQ4V, Aradu.10JS7, Aradu.M9SGQ, Aradu.0XC64, Aradu.W47IW, Aradu.K1JIV, Aradu.Z6WR9, Aradu.7M3LI, Aradu.ZP2RG, Aradu.MD372, Aradu.2J2S8, Aradu.N57TR, Aradu.T55NY, Aradu.K9P9T, Aradu.Z4G6X,
Aradu.M0QVM, Aradu.RHI8U, Aradu.A6HMY, Aradu.CWM6U, Aradu.YC3N7, Aradu.126QM, Aradu.4R161, Aradu.59W5J, Aradu.R2UBA, Aradu.NG3QM, Aradu.149WS, Aradu.CTH9F, Aradu.NX0D1, Aradu.Z2IH6, Aradu.29R2I, Aradu.K2Q8R, Aradu.H79FI, Aradu.KX502, Aradu.E6TFI, Aradu.RI35R, Aradu.R888C, Aradu.AM4LS, Aradu.70V2V, Aradu.8A6VJ, Aradu.99PKX,
Aradu.C0ZT2, Aradu.AL4N0, Aradu.118NW, Aradu.8D7HR, Aradu.S59W5, Aradu.4I33C, Aradu.9E8BK, Aradu.HUQ9D, Aradu.U55D3, Aradu.5739Z, Aradu.CK6IZ, Aradu.K52F3, Aradu.WS4QW, Aradu.Y8WJI, Aradu.NYN0P, Aradu.EQG1T, Aradu.0A7CN, Aradu.4D4A9, Aradu.W4PG1, Aradu.ICS5J, Aradu.5RF5F, Aradu.Y3NX2, Aradu.991EP, Aradu.E87W3, Aradu.PN6YL,
Aradu.P0P5A, Aradu.AB4BG, Aradu.JS0TU, Aradu.Q5NXI, Aradu.CD5BK, Aradu.JAX7N, Aradu.8732K, Aradu.84E7D, Aradu.U78VM, Aradu.AD5J0, Aradu.3HK8U, Aradu.RLJ5U, Aradu.ZD5DD, Aradu.Q04NV, Aradu.MF7QX, Aradu.DJZ9J, Aradu.DI7FZ, Aradu.A5A68, Aradu.3Y156, Aradu.M3YTK, Aradu.I82M4, Aradu.4KD32, Aradu.LLA7U, Aradu.J8RW0, Aradu.MTW4D,
Aradu.FM9NQ, Aradu.EM3TD, Aradu.G83RZ, Aradu.00IK1, Aradu.4VP1Z, Aradu.UEE29, Aradu.CH0GR, Aradu.HD7PF, Aradu.DJ2MU, Aradu.2U4SD, Aradu.80IWA, Aradu.MWB7X, Aradu.MR205, Aradu.32491, Aradu.24ZC4, Aradu.KQ7RG, Aradu.JA0IN, Aradu.FH10G, Aradu.WDP0M, Aradu.T2I1E, Aradu.10BGT, Aradu.GJ0WT, Aradu.6MH8K, Aradu.5SD5G, Aradu.MA4LY,
Aradu.BK2FV, Aradu.RI7MX, Aradu.UU95G, Aradu.46VDC, Aradu.D2VEF, Aradu.P9YG3, Aradu.19IZS, Aradu.I82PR, Aradu.73JJ8, Aradu.VDJ5E, Aradu.1WY6D, Aradu.X8JVM, Aradu.WIE3Z, Aradu.33DU6, Aradu.L4EGT, Aradu.V09JZ, Aradu.L8TEZ, Aradu.01PEQ, Aradu.ZB1HF, Aradu.YN426, Aradu.L3FXW, Aradu.ZN5WY, Aradu.3RT4N, Aradu.HF9XD, Aradu.PF7SH,
Aradu.N5PK8, Aradu.J6CFF, Aradu.GG5KP, Aradu.1NE4R, Aradu.VEZ99, Aradu.HJQ4Y, Aradu.16FGX, Aradu.EV9W3, Aradu.42K79, Aradu.94NCU, Aradu.WNV5J, Aradu.CD5NZ, Aradu.A36IG, Aradu.P7Y6N, Aradu.EWV8T, Aradu.SCK30, Aradu.VQ2JX, Aradu.1MJ3W, Aradu.RXA66, Aradu.79JEZ, Aradu.3CJ36, Aradu.BZ66H, Aradu.VR2PL, Aradu.NS580, Aradu.4U7AL,
Aradu.QH4HY, Aradu.B4D0B, Aradu.QQ9LA, Aradu.RI2HJ, Aradu.632MM, Aradu.F5W69, Aradu.001N3, Aradu.X1XFA, Aradu.7MV2V, Aradu.IG7P4, Aradu.K19EN, Aradu.FBX83, Aradu.L51KP, Aradu.I44PB, Aradu.L5CQV, Aradu.88C37, Aradu.QMJ1T, Aradu.LW9UU, Aradu.SQ9YX, Aradu.SP6H0, Aradu.JS8C6, Aradu.87VJS, Aradu.RUV4B, Aradu.1D4XY, Aradu.B47VE,
Aradu.E0KPU, Aradu.5FT9R, Aradu.1N65D, Aradu.R85N5, Aradu.VXJ11, Aradu.V5M8K, Aradu.VDX8A, Aradu.AU4WK, Aradu.GU3PQ, Aradu.2U7C1, Aradu.Y66P0, Aradu.MF6JY, Aradu.GWZ7A, Aradu.KL0UA, Aradu.1235N, Aradu.1S9TS, Aradu.RG89H, Aradu.FKH48, Aradu.VF877, Aradu.K85GV, Aradu.X6V7K, Aradu.MVM7E, Aradu.GAX6N, Aradu.668QS, Aradu.M64BQ,
Aradu.51F84, Aradu.JM7T7, Aradu.TF8YA, Aradu.AH7GQ, Aradu.F9DJ1, Aradu.I2SDM, Aradu.KY5U8, Aradu.3U2DJ, Aradu.BB6TM, Aradu.T02SH, Aradu.9WH4P, Aradu.I08WU, Aradu.M3UGJ, Aradu.IC2R8, Aradu.2RF5C, Aradu.6DT8H, Aradu.65QW9, Aradu.V95S0, Aradu.W63FK, Aradu.XUN74, Aradu.QR4H0, Aradu.751D4, Aradu.UPS4N, Aradu.PJE37, Aradu.IHP24,
Aradu.3077T, Aradu.67AV0, Aradu.6W668, Aradu.BDU48, Aradu.RQ9FQ, Aradu.EQ4ZH, Aradu.M5WCG, Aradu.EU5PL, Aradu.V0XM2, Aradu.RUG4Z, Aradu.ZGR3J, Aradu.UIP7P, Aradu.7H8MA, Aradu.QL7HW, Aradu.U01Y5, Aradu.821KE, Aradu.D3JBM, Aradu.5J2V8, Aradu.220N3, Aradu.96ZXM, Aradu.NQD4M, Aradu.GS1TU, Aradu.IE5XP, Aradu.3E623, Aradu.DYR9H,
Aradu.NK3YY, Aradu.RFH8Y, Aradu.V2H7H, Aradu.6P44A, Aradu.2AL0N, Aradu.CF9WQ, Aradu.X0FA9, Aradu.WVF97, Aradu.5MZ2L, Aradu.7N4FV, Aradu.KP7PE, Aradu.R18J1, Aradu.9BM9J, Aradu.WEB5E, Aradu.KDR78, Aradu.Q8BYL, Aradu.4YA4S, Aradu.05DT4, Aradu.065GY, Aradu.BW310, Aradu.U0SN5, Aradu.9T701, Aradu.H45WH, Aradu.42UNZ, Aradu.Y16TP,
Aradu.ZME2I, Aradu.7K1LW, Aradu.W7GUV, Aradu.ZA2RQ, Aradu.UPE86, Aradu.GI6UB, Aradu.4XK3R, Aradu.US8PA, Aradu.0L5VK, Aradu.431XY, Aradu.ZK18U, Aradu.CU1N5, Aradu.I7D18, Aradu.41FVK, Aradu.MMU59, Aradu.GAW9B, Aradu.W6JZF, Aradu.UV85X, Aradu.HVD1R, Aradu.TS442, Aradu.R12NH, Aradu.KY78Q, Aradu.FIS15, Aradu.Y6TV9, Aradu.PNP6E,
Aradu.QG8F6, Aradu.EJ0WW, Aradu.BJ55N, Aradu.DGK47, Aradu.1LG94, Aradu.AA5PY, Aradu.K4QDB, Aradu.LP0MC, Aradu.65NZB, Aradu.KM9ZA, Aradu.64FTH, Aradu.V69Z9, Aradu.9H4V1, Aradu.724L3, Aradu.42D9A, Aradu.KE8EG, Aradu.E25JL, Aradu.W8M2C, Aradu.74KVX, Aradu.YED6D, Aradu.2S12F, Aradu.MA7SC, Aradu.2CN1E, Aradu.GRU2Q, Aradu.NE5AQ,
Aradu.4CM13, Aradu.0D317, Aradu.E3GM7, Aradu.KZ4HC, Aradu.4EE9A, Aradu.39KJY, Aradu.1N2NV, Aradu.N9HER, Aradu.T8QJB, Aradu.45S52, Aradu.X01B9, Aradu.EQ5GY, Aradu.TGY3R, Aradu.P6639, Aradu.AA6BD, Aradu.V4CDP, Aradu.97A5I, Aradu.H6YJB, Aradu.V2YPR, Aradu.G64EH, Aradu.FPP6R, Aradu.51XRF, Aradu.X92BA, Aradu.WK6DW, Aradu.06TG1,
Aradu.N6FMH, Aradu.RS2S8, Aradu.HJV6B, Aradu.JNZ5A, Aradu.EH1SG, Aradu.J3UKS, Aradu.KD6QW, Aradu.SG5AP, Aradu.P9H52, Aradu.E0FLD, Aradu.T7V15, Aradu.C4CKS, Aradu.S8ZM5, Aradu.1L0ZV, Aradu.3A44R, Aradu.42KMM, Aradu.43LTP, Aradu.M7L2Q, Aradu.K65XZ, Aradu.TJU5D, Aradu.07ZWB, Aradu.R9TMR, Aradu.88M7D, Aradu.570RS, Aradu.L8W67,
Aradu.FAW25, Aradu.H2D6Q, Aradu.12LHJ, Aradu.I9RLC, Aradu.LT0PW, Aradu.HS65R, Aradu.K3426, Aradu.Q54JY, Aradu.8Z4L7, Aradu.L3W1L, Aradu.D41SZ, Aradu.CS6EY, Aradu.XN8ZT, Aradu.9M2GT, Aradu.584LW, Aradu.RA8II, Aradu.CI3JS, Aradu.NQR1A, Aradu.N7TW9, Aradu.GY22L, Aradu.D0LFL, Aradu.K3P5U, Aradu.5T6PH, Aradu.X4KHC, Aradu.K4UY4,
Aradu.DT22E, Aradu.Q0WR7, Aradu.A8RZ6, Aradu.YSL6L, Aradu.364R9, Aradu.G0M2E, Aradu.F9LPP, Aradu.95B31, Aradu.W7X3F, Aradu.G8T76, Aradu.W5M0Q, Aradu.93E43, Aradu.T0MVW, Aradu.Q1MMT, Aradu.6SS74, Aradu.I1AAM, Aradu.2U645, Aradu.3L6PE, Aradu.68SXI, Aradu.9XT7X, Aradu.C9EXS, Aradu.J8U59, Aradu.2ML3S, Aradu.E9QI4, Aradu.2M8T2,
Aradu.E1JFV, Aradu.L5CE7, Aradu.4G0ZP, Aradu.P4V1J, Aradu.6EF8P, Aradu.2P2AZ, Aradu.AE1R4, Aradu.UJ3AM, Aradu.U32C1, Aradu.HQ4AU, Aradu.ML3P3, Aradu.8W052, Aradu.L0PWQ, Aradu.EK41B, Aradu.03LLA, Aradu.ML5PW, Aradu.MD540, Aradu.NAY0S, Aradu.8DF16, Aradu.I6Z1G, Aradu.YGK3H, Aradu.PS5GJ, Aradu.XT1GW, Aradu.X2X3M, Aradu.L3NRF,
Aradu.IS6YA, Aradu.T4VTL, Aradu.9Y4J3, Aradu.9IL6R, Aradu.LEE20, Aradu.A99DG, Aradu.B1FJV, Aradu.JH5EZ, Aradu.CTA8F, Aradu.FN6IF, Aradu.L7DZT, Aradu.K0D8U, Aradu.G0JHP, Aradu.PEA62, Aradu.EQ5F3, Aradu.E7FMG, Aradu.WW4W8, Aradu.IFX48, Aradu.5LP3Q, Aradu.K9DJ2, Aradu.0GW00, Aradu.6DU39, Aradu.W9JS3, Aradu.6Y1RT, Aradu.RF9E3,
Aradu.U028U, Aradu.I8PF6, Aradu.MZ8KS, Aradu.P3K5R, Aradu.G7MQC, Aradu.WCT8F, Aradu.1E9H5, Aradu.X80S5, Aradu.YJ0J8, Aradu.E6ETJ, Aradu.1B80H, Aradu.AYG4Q, Aradu.H9YMJ, Aradu.HZI51, Aradu.13GQ7, Aradu.55SXN, Aradu.A9Z84, Aradu.X4DIU, Aradu.5296S, Aradu.W33V4, Aradu.KB0ZD, Aradu.D0JHR, Aradu.W8ZBK, Aradu.GVH4D, Aradu.LK8XC,
Aradu.BZH82, Aradu.P9Z3S, Aradu.0Z5GQ, Aradu.Q3FMD, Aradu.FRY3G, Aradu.A7BCC, Aradu.8H45I, Aradu.MIN9E, Aradu.FXP12, Aradu.9D18Y, Aradu.MSS40, Aradu.391ER, Aradu.ZNS35, Aradu.1U99F, Aradu.J4IUU, Aradu.FU7NG, Aradu.MNY25, Aradu.K4111, Aradu.CM8HC, Aradu.C50DR, Aradu.US4U0, Aradu.V4CWI, Aradu.G4X00, Aradu.KG94L, Aradu.1D15U,
Aradu.CAS0A, Aradu.C1IWL, Aradu.E5M5X, Aradu.YKT9F, Aradu.40CL7, Aradu.4D4JI, Aradu.3HW1V, Aradu.3T41N, Aradu.WI4BX, Aradu.VS3UG, Aradu.RIY2G, Aradu.WP14Z, Aradu.73YP0, Aradu.89CQ0, Aradu.2XX8Y, Aradu.P12FR, Aradu.867N0, Aradu.CA72Q, Aradu.SB7MQ, Aradu.B9U3D, Aradu.QYJ0L, Aradu.3NK28, Aradu.22G7E, Aradu.G6966, Aradu.4J3R3,
Aradu.65NT6, Aradu.SKU80, Aradu.9FL9L, Aradu.Z96WY, Aradu.87AY8, Aradu.W72XI, Aradu.I0WQG, Aradu.ZT0RA, Aradu.6Z2TN, Aradu.LT6MY, Aradu.61UVS, Aradu.DJW6E, Aradu.V78GZ, Aradu.R8B39, Aradu.2V69M, Aradu.N69D4, Aradu.F6XCQ, Aradu.512HD, Aradu.FW7GL, Aradu.FH69J, Aradu.4T7UV, Aradu.LA40Z, Aradu.Q4JCR, Aradu.76Y0H, Aradu.347IZ,
Aradu.RW8KM, Aradu.SP6EC, Aradu.E97J6, Aradu.02NM4, Aradu.XI35N, Aradu.5FH81, Aradu.8P8II, Aradu.J8127, Aradu.3SA2N, Aradu.8V9QR, Aradu.37I5C, Aradu.46D27, Aradu.0GA7N, Aradu.9TG4T, Aradu.96S2E, Aradu.60S2U, Aradu.XLL4A, Aradu.1C3RX, Aradu.YC8KP, Aradu.79FM0, Aradu.VT0DP, Aradu.YV0F0, Aradu.T6DUH, Aradu.L6D5M, Aradu.8XU5J,
Aradu.E1M5Z, Aradu.80DIT, Aradu.A0CAW, Aradu.M206V, Aradu.JW08T, Aradu.MK9MK, Aradu.WV8XU, Aradu.0S3MV, Aradu.Q08X0, Aradu.W6W5Z, Aradu.3MG6J, Aradu.DR9RU, Aradu.C160W, Aradu.IZ1DZ, Aradu.39E2F, Aradu.P0E5I, Aradu.0GK1P, Aradu.L0E9K, Aradu.D6ILC, Aradu.H5EIL, Aradu.JY7EA, Aradu.98BS6, Aradu.MCX7E, Aradu.CH472, Aradu.791XB,
Aradu.G8IB0, Aradu.W16QC, Aradu.WX5KN, Aradu.N4ZW2, Aradu.54D5L, Aradu.66H3X, Aradu.P11AK, Aradu.8361A, Aradu.J5A63, Aradu.V8TYV, Aradu.QXP3X, Aradu.1676F, Aradu.2DT79, Aradu.LMZ0Z, Aradu.QG8NA, Aradu.Y9QIT, Aradu.REC8I, Aradu.KLS9W, Aradu.PI7D5, Aradu.7VW0E, Aradu.Z87LD, Aradu.C0YBK, Aradu.GEA65, Aradu.6M9JS, Aradu.9K9KZ,
Aradu.L88EX, Aradu.X7PL8, Aradu.358XR, Aradu.XB7HB, Aradu.5B2K1, Aradu.3F83L, Aradu.HQP26, Aradu.Z4EVV, Aradu.02GMF, Aradu.8E8GF, Aradu.GN3K0, Aradu.9P656, Aradu.R8PMF, Aradu.T2GU0, Aradu.8I40K, Aradu.203ID, Aradu.IT3Y7, Aradu.GP04Q, Aradu.A5KPD, Aradu.KJ4N7, Aradu.T3JVJ, Aradu.I5C3V, Aradu.UCK5W, Aradu.H94BA, Aradu.ND96S,
Aradu.NY5CH, Aradu.AC525, Aradu.MM9BY, Aradu.VM730, Aradu.NI37K, Aradu.6Z34W, Aradu.M4Q36, Aradu.VAC7G, Aradu.2EA4R, Aradu.F8BD1, Aradu.83ZR4, Aradu.EH3DA, Aradu.E4H6E, Aradu.EUP1G, Aradu.BL41Z, Aradu.VHR05, Aradu.36PJP, Aradu.E9AVR, Aradu.TF9W7, Aradu.M8IWB, Aradu.QK85I, Aradu.FC47F, Aradu.BH0PN, Aradu.0H7N0, Aradu.8IN6N,
Aradu.H38IC, Aradu.B8PKQ, Aradu.GD3QU, Aradu.D8NDB, Aradu.SM8C1, Aradu.QT6LK, Aradu.J41E5, Aradu.DB86A, Aradu.WEZ9F, Aradu.P5RDE, Aradu.6WD6T, Aradu.R7265, Aradu.79EKZ, Aradu.QWV43, Aradu.ZK7M3, Aradu.2T7KL, Aradu.MH5X6, Aradu.C826W, Aradu.X2VIV, Aradu.32PUY, Aradu.HYV5G, Aradu.4HH0P, Aradu.XQX0I, Aradu.JW82A, Aradu.MF9RF,
Aradu.87K05, Aradu.ZA13P, Aradu.2U32P, Aradu.P7NHT, Aradu.1P9QZ, Aradu.576NJ, Aradu.3RM48, Aradu.AHY43, Aradu.TH902, Aradu.D5BCD, Aradu.5D2P0, Aradu.543MU, Aradu.W7HND, Aradu.W2C81, Aradu.NU0ET, Aradu.T7EMW, Aradu.XK6YJ, Aradu.N214F, Aradu.9Q15V, Aradu.22RTM, Aradu.RY5ZC, Aradu.W1CU1, Aradu.Y6X63, Aradu.C5RF6, Aradu.779UX,
Aradu.K2UJH, Aradu.X1BIM, Aradu.65TV0, Aradu.T01MJ, Aradu.HTR5W, Aradu.BL8NF, Aradu.2G4AW, Aradu.QZ6DW, Aradu.C2D8C, Aradu.39J25, Aradu.Q1K2K, Aradu.K86MJ, Aradu.0QV9N, Aradu.9V1VB, Aradu.4GP7H, Aradu.33VFZ, Aradu.7D9HL, Aradu.7H228, Aradu.BLQ67, Aradu.LPN0N, Aradu.J37LH, Aradu.P1M3A, Aradu.M3VDL, Aradu.B5KFV, Aradu.KW0UC,
Aradu.K9JVY, Aradu.XET88, Aradu.SP4V4, Aradu.K6F4E, Aradu.1TL3P, Aradu.9332B, Aradu.W9QAZ, Aradu.RLC0G, Aradu.9H0MY, Aradu.H5ED7, Aradu.26CN0, Aradu.PVE8C, Aradu.Z5HS0, Aradu.CK0W6, Aradu.P8P9U, Aradu.R6H50, Aradu.AFP25, Aradu.1F1FD, Aradu.B0PJ2, Aradu.B4FEF, Aradu.VS34U, Aradu.JM51G, Aradu.0UW5N, Aradu.6N8AN, Aradu.EXV44,
Aradu.DP9RG, Aradu.CUU39, Aradu.X8Q0I, Aradu.S2S1T, Aradu.8DQ0I, Aradu.D6ANH, Aradu.041C0, Aradu.93C9I, Aradu.LA4G9, Aradu.9SS42, Aradu.M6HNJ, Aradu.189Q2, Aradu.NAH95, Aradu.25UEB, Aradu.S5A7H, Aradu.E9P6L, Aradu.MT996, Aradu.H81SM, Aradu.0B3BU, Aradu.I7A9X, Aradu.86C6D, Aradu.PY61N, Aradu.6M7C0, Aradu.CS6JB, Aradu.0C6IW,
Aradu.5MH0W, Aradu.LI04Q, Aradu.M98W9, Aradu.5UC9S, Aradu.G07EM, Aradu.LUI60, Aradu.ACF2U, Aradu.N85XQ, Aradu.4Q300, Aradu.Y7EQR, Aradu.LVX09, Aradu.RP1NW, Aradu.AXB4D, Aradu.12FC3, Aradu.GRQ6M, Aradu.53TU3, Aradu.TZG12, Aradu.FB2F2, Aradu.S083J, Aradu.PDT3I, Aradu.17CVU, Aradu.M4ANC, Aradu.Z22HB, Aradu.BXM5S, Aradu.BAV28,
Aradu.N9W26, Aradu.L33A4, Aradu.Q9ATY, Aradu.QM0VD, Aradu.9DL4P, Aradu.6NR02, Aradu.65HV5, Aradu.H0VWB, Aradu.K4WMH, Aradu.F1Q6K, Aradu.MJF8P, Aradu.3GX6J, Aradu.H2IT6, Aradu.W7RS1, Aradu.212BQ, Aradu.ANV4C, Aradu.IC8A9, Aradu.2RN1W, Aradu.XT73H, Aradu.088RT, Aradu.XM8V9, Aradu.847IN, Aradu.9Z02R, Aradu.C8P1P, Aradu.KZJ8G,
Aradu.BQ4KS, Aradu.Q5UQV, Aradu.K5LBU, Aradu.DF5FL, Aradu.NNU0Y, Aradu.71SKG, Aradu.7E9IG, Aradu.Q451G, Aradu.PN8WS, Aradu.JF1HA, Aradu.V0C1K, Aradu.NB8XZ, Aradu.4DZ5R, Aradu.U5WQ0, Aradu.LF3D8, Aradu.93BUT, Aradu.865GB, Aradu.Q8LAU, Aradu.0IH2R, Aradu.UDJ71, Aradu.V2V9V, Aradu.DGR2N, Aradu.DGC2S, Aradu.GT7MA, Aradu.AAX9L,
Aradu.FPV9N, Aradu.1M7BQ, Aradu.A22XE, Aradu.B8STT, Aradu.K82B1, Aradu.EE5WU, Aradu.38QGF, Aradu.A5ZCM, Aradu.IH0N2, Aradu.AT2AF, Aradu.K0KTY, Aradu.X87GF, Aradu.G0NBN, Aradu.I78GV, Aradu.XW267, Aradu.2CQ5F, Aradu.97E5F, Aradu.D6N4B, Aradu.NJJ5I, Aradu.H0WDT, Aradu.SG5YB, Aradu.UGX6Y, Aradu.TX1JS, Aradu.6A8PR, Aradu.D8CWI,
Aradu.PJ4TM, Aradu.9I3RJ, Aradu.AR5BD, Aradu.TQ29S, Aradu.VW5KP, Aradu.STJ5J, Aradu.GFH4R, Aradu.IK08B, Aradu.U0JD3, Aradu.D3L09, Aradu.X7B4K, Aradu.P8DJL, Aradu.QE1MY, Aradu.ATC0M, Aradu.Q9S6H, Aradu.1M9ZQ, Aradu.N44D1, Aradu.1X6Z1, Aradu.VXN08, Aradu.JZR6I, Aradu.031YC, Aradu.G9T63, Aradu.Q719V, Aradu.5X3QA, Aradu.ZF1PM,
Aradu.S118M, Aradu.RB0NE, Aradu.I7XNM, Aradu.SHC8B, Aradu.L6KHA, Aradu.7RU4D, Aradu.HU8I6, Aradu.M3YSI, Aradu.C5WCI, Aradu.HQV6L, Aradu.J6IVV, Aradu.E80MN, Aradu.RC5BB, Aradu.B5JI0, Aradu.F7Z5Y, Aradu.K61BD, Aradu.AQ9N2, Aradu.X58N6, Aradu.KPI4B, Aradu.249SJ, Aradu.KE4QA, Aradu.YA7RF, Aradu.XCH0C, Aradu.QX89J, Aradu.TT3UN,
Aradu.R70YZ, Aradu.84Y3F, Aradu.RYD0R, Aradu.E2869, Aradu.1IX3W, Aradu.I1HHU, Aradu.Q62IU, Aradu.AP1SL, Aradu.356IA, Aradu.MQX8U, Aradu.88KAK, Aradu.7065G, Aradu.N8RFP, Aradu.R97B5, Aradu.NA64A, Aradu.6TH4F, Aradu.8MB2Y, Aradu.3D1TM, Aradu.M89BE, Aradu.P4R4T, Aradu.Q3EPY, Aradu.77PUT, Aradu.42SQT, Aradu.FDJ9D, Aradu.DB14S,
Aradu.UK9Q3, Aradu.D31PP, Aradu.GS201, Aradu.DUE28, Aradu.L5P09, Aradu.8MK7Y, Aradu.EDM0A, Aradu.R49RV, Aradu.Z71X9, Aradu.PJR1P, Aradu.L3I19, Aradu.Z9830, Aradu.TK2XC, Aradu.1V6RE, Aradu.P82QW, Aradu.GN7W2, Aradu.S8SMF, Aradu.U5HLL, Aradu.ZZ4N0, Aradu.H4UJC, Aradu.FDG48, Aradu.81HXK, Aradu.VN2IE, Aradu.LJ1CG, Aradu.KCP9Z,
Aradu.X9JNN, Aradu.B9AVC, Aradu.7F1VN, Aradu.X0HMF, Aradu.3QJ3K, Aradu.3V0K1, Aradu.FVA73, Aradu.DD3VV, Aradu.BX57W, Aradu.6WN2X, Aradu.EI69K, Aradu.66111, Aradu.45T5P, Aradu.76MVK, Aradu.UH16H, Aradu.28ZLL, Aradu.EE5NB, Aradu.4K1ED, Aradu.YRW97, Aradu.8PV0T, Aradu.TKK59, Aradu.X9ETM, Aradu.5LT5X, Aradu.N93Y5, Aradu.3UT93,
Aradu.PNK3K, Aradu.Q330Y, Aradu.P6KKE, Aradu.P5HL2, Aradu.4S4QV, Aradu.W9T72, Aradu.S3GXY, Aradu.5SZ9R, Aradu.8T1I8, Aradu.YAZ0R, Aradu.GI8AE, Aradu.EV04B, Aradu.88UWV, Aradu.5Y4IB, Aradu.RD3LJ, Aradu.Z73PP, Aradu.ZA47A, Aradu.YS8K9, Aradu.ZY590, Aradu.H9KGX, Aradu.S6F46, Aradu.Y6XWN, Aradu.QA3D9, Aradu.R1SGR, Aradu.79MUY,
Aradu.07E2R, Aradu.3XX5T, Aradu.WA69B, Aradu.R74S0, Aradu.D8RMH, Aradu.KXS0C, Aradu.G94RL, Aradu.51WYZ, Aradu.F510W, Aradu.QU5N8, Aradu.615GS, Aradu.45T90, Aradu.RWZ2F, Aradu.CFZ39, Aradu.942ZP, Aradu.6V1RT, Aradu.A3TJA, Aradu.W013I, Aradu.IH56X, Aradu.Z4QII, Aradu.D9FHA, Aradu.7FL3Z, Aradu.ZH83U, Aradu.M4YAD, Aradu.L3NWN,
Aradu.69MJ9, Aradu.XI9LU, Aradu.GV74G, Aradu.81CK0, Aradu.FUV3C, Aradu.2NE99, Aradu.6ME48, Aradu.H7UJ8, Aradu.3K3P7, Aradu.WH7SZ, Aradu.U3WKR, Aradu.AGY9K, Aradu.WS9IC, Aradu.E1338, Aradu.AF322, Aradu.S0HI3, Aradu.AU7A2, Aradu.K39J0, Aradu.772YU, Aradu.NM8U4, Aradu.F1U1I, Aradu.CW450, Aradu.M7VT5, Aradu.Q2CRZ, Aradu.WVT9Y,
Aradu.XXK78, Aradu.K4BJE, Aradu.VXK5T, Aradu.8X8PK, Aradu.KJ1WP, Aradu.53LCI, Aradu.LKL7X, Aradu.B92XB, Aradu.JQ7NV, Aradu.VXG8Q, Aradu.2F4XL, Aradu.CK3IW, Aradu.QW806, Aradu.85HS9, Aradu.R9QYW, Aradu.9M4ZC, Aradu.VZ7GL, Aradu.HU29Z, Aradu.C5SHJ, Aradu.Y3H4F, Aradu.8K5A1, Aradu.SCX7V, Aradu.DS41E, Aradu.NU7EZ, Aradu.6N08G,
Aradu.D785Q, Aradu.6A1L2, Aradu.C87QN, Aradu.HL5ZI, Aradu.82CQ6, Aradu.1N34Q, Aradu.MP2U2, Aradu.BHV10, Aradu.9H7UC, Aradu.2J85Y, Aradu.M415T, Aradu.CD3V4, Aradu.B26Z6, Aradu.R7FGD, Aradu.V7KHD, Aradu.W7BC3, Aradu.6S1TP, Aradu.7C4H2, Aradu.D1UJN, Aradu.8T38A, Aradu.47VKV, Aradu.HY0IE, Aradu.CH6U0, Aradu.199N4, Aradu.BQ75L,
Aradu.E8F6D, Aradu.FEZ66, Aradu.FK7IW, Aradu.GM44I, Aradu.UC39E, Aradu.Q2SWK, Aradu.TJM76, Aradu.K964I, Aradu.CXJ1A, Aradu.A3IE4, Aradu.DTD9V, Aradu.FQ6XD, Aradu.D3W4I, Aradu.IN3UA, Aradu.HK8V7, Aradu.52BXA, Aradu.88EH5, Aradu.75YXP, Aradu.2Q99X, Aradu.GB5L3, Aradu.I10GE, Aradu.TQC13, Aradu.JA3RR, Aradu.WG73C, Aradu.EPT23,
Aradu.262YC, Aradu.AZ7IP, Aradu.B039Q, Aradu.Y081X, Aradu.ZTH93, Aradu.UX737, Aradu.PYB81, Aradu.ZR6G0, Aradu.26AKA, Aradu.R5W1T, Aradu.31MKB, Aradu.ZI60A, Aradu.HQ3P2, Aradu.PY9TY, Aradu.SIR0L, Aradu.43TRE, Aradu.R71CC, Aradu.ZKR0I, Aradu.X66TP, Aradu.71KHZ, Aradu.ZFE21, Aradu.FL37E, Aradu.1JK2E, Aradu.A6VDA, Aradu.MR7KV,
Aradu.ZRC68, Aradu.Q2JFR, Aradu.H461B, Aradu.ZG4Y8, Aradu.U2CNG, Aradu.XC950, Aradu.6ES1Q, Aradu.T35V4, Aradu.EQ3HU, Aradu.9181C, Aradu.630IP, Aradu.EA3WK, Aradu.CMJ3R, Aradu.9T4H8, Aradu.1L0CE, Aradu.TA18F, Aradu.BP0MW, Aradu.YBC8E, Aradu.79WL3, Aradu.82P95, Aradu.A2QA1, Aradu.SXB1C, Aradu.X8TLY, Aradu.DWF95, Aradu.9KN5U,
Aradu.VAJ8U, Aradu.Q12IP, Aradu.6L1EK, Aradu.EU0BW, Aradu.C2MQV, Aradu.ZG7W9, Aradu.L9G6W, Aradu.SI6KD, Aradu.743RI, Aradu.93Y1F, Aradu.11Z0M, Aradu.BR0JN, Aradu.769H5, Aradu.5D35Y, Aradu.D77GP, Aradu.Y19LW, Aradu.FG9XS, Aradu.V8CG2, Aradu.PAB4X, Aradu.22BDB, Aradu.38Y8J, Aradu.E4EAA, Aradu.36WJI, Aradu.DL5AX, Aradu.BM19W,
Aradu.JH2AX, Aradu.32A9T, Aradu.E4KVL, Aradu.IZU6X, Aradu.Y3EUN, Aradu.94Q3I, Aradu.W3AUF, Aradu.8TU5G, Aradu.L2XCF, Aradu.ES7FL, Aradu.83MPA, Aradu.172F0, Aradu.VBF9Q, Aradu.CBZ5I, Aradu.4R7ZC, Aradu.IJ8ZV, Aradu.J7L9Z, Aradu.TI2TK, Aradu.9954A, Aradu.WV5HP, Aradu.DT14D, Aradu.BZ5EZ, Aradu.07WQA, Aradu.7WL2U, Aradu.BA3FX,
Aradu.88CF0, Aradu.WV9NP, Aradu.THX61, Aradu.UWX45, Aradu.X96SI, Aradu.M0DC4, Aradu.9V2ZX, Aradu.C6EHZ, Aradu.RLD9T, Aradu.PT6YJ

Regulon: Aradu.Q615P targets
